Phytohormone action > jasmonic acid > conjugation and degradation > jasmonoyl-amino acid synthetase (JAR1)
Olea europaea, MapMan bin assignment (PLAZA 5.0)

Identifier: 11.7.3.2
Parent bin: Phytohormone action > jasmonic acid > conjugation and degradation

Genes assigned to this bin (1):
- Oeu017443.1
